Oxidoreductases: acting on single donors with incorporation of molecular oxygen (oxygenases). The oxygen incorporated need not be derived from O2 (EC 1.13) in the metabolic network rhea_CAUVN of Caulobacter vibrioides (strain NA1000 / CB15N) (Caulobacter crescentus)

- homogentisate 1,2-dioxygenase: 4-maleylacetoacetate + H(+) <=> homogentisate + O2 [generic compartment 1]. Genes: CCNA_02615. EC 1.13.11.5
